Organism: Brucella suis 1330. Proteins placed by automatic annotation (unreviewed entries).

Sub-pathway: adenosylcobalamin from cob(II)yrinate a,c-diamide
Step 2 of 7: corrinoid adenosyltransferase (EC 2.5.1.17). Genes: BS1330_I1969 (A0A0H3G4U0), cobO (BS1330_I1301, A0A0H3G812)
  2 cob(II)yrinate a,c diamide + reduced [electron-transfer flavoprotein] + 2 ATP = 2 adenosylcob(III)yrinate a,c-diamide + 2 triphosphate + oxidized [electron-transfer flavoprotein] + 3 H(+) [RHEA:11528]
  2 cob(II)alamin + reduced [electron-transfer flavoprotein] + 2 ATP = 2 adenosylcob(III)alamin + 2 triphosphate + oxidized [electron-transfer flavoprotein] + 3 H(+) [RHEA:28671]
Step 5 of 7: adenosylcobinamide-phosphate guanylyltransferase (EC 2.7.7.62); adenosylcobinamide kinase (EC 2.7.1.156). Genes: cobU (BS1330_I1304, A0A0H3G3I7)
  adenosylcob(III)inamide phosphate + GTP + H(+) = adenosylcob(III)inamide-GDP + diphosphate [RHEA:22712]
  adenosylcob(III)inamide + GTP = adenosylcob(III)inamide phosphate + GDP + H(+) [RHEA:15765]
  adenosylcob(III)inamide + ATP = adenosylcob(III)inamide phosphate + ADP + H(+) [RHEA:15769]

Not placed at a step:
Member: threonine-phosphate decarboxylase (EC 4.1.1.81). Genes: cobC (BS1330_I1291, A0A0H3GC71)
  O-phospho-L-threonine + H(+) = (R)-1-aminopropan-2-yl phosphate + CO2 [RHEA:11492]
Other members. Genes: cobL (BS1330_I1281, A0A0H3G3H4), cobI (BS1330_I1284, A0A0H3G486), cobK (BS1330_I1295, A0A0H3G7H2), cobH (BS1330_I1283, A0A0H3G800), cobM (BS1330_I1296, A0A0H3G808), BS1330_I1285 (A0A0H3GC67)

Pathway: adenosylcobalamin biosynthesis (cofactor biosynthesis) in Brucella suis 1330.
